Organism: Carica papaya
Source: MapMan bin assignment (PLAZA 5.0)

Genes assigned to this bin (1):
- Cpa.g.sc5.21

MapMan bin: Cellular respiration > oxidative phosphorylation > cytochrome c reductase complex > component QCR9
Identifier: 2.4.3.8
Parent bin: Cellular respiration > oxidative phosphorylation > cytochrome c reductase complex
